Organism: Triticum dicoccoides
Source: MapMan bin assignment (PLAZA 5.0)

Genes assigned to this bin (2):
- LOC119268799 (glycosylphosphatidylinositol anchor attachment 1 protein-like)
- LOC119276747 (glycosylphosphatidylinositol anchor attachment 1 protein-like)

MapMan bin: Protein modification > lipidation > glycophosphatidylinositol (GPI) anchor addition > GPI transamidase complex > component GAA1
Identifier: 18.3.4.2.5
Parent bin: Protein modification > lipidation > glycophosphatidylinositol (GPI) anchor addition > GPI transamidase complex
